Betaine biosynthesis via choline pathway in Aspergillus sclerotialis

Class: Amine and polyamine biosynthesis. Proteins placed by automatic annotation (unreviewed entries).

Sub-pathway: betaine aldehyde from choline (monooxygenase route)
Step 1 of 1: choline monooxygenase (EC 1.14.15.7). Genes: PHISCL_08160 (A0A3A2Z8R4), PHISCL_05821 (A0A3A2ZKB5), PHISCL_00403 (A0A3A2ZVW6), PHISCL_00740 (A0A3A2ZX71), PHISCL_00025 (A0A3A2ZXZ2), PHISCL_01568 (A0A3A3A835), PHISCL_00026 (A0A3A3AE60)
  choline + 2 reduced [2Fe-2S]-[ferredoxin] + O2 + 2 H(+) = betaine aldehyde hydrate + 2 oxidized [2Fe-2S]-[ferredoxin] + H2O [RHEA:17769]
